Protoporphyrin-IX biosynthesis in Rhynchosporium agropyri

Class: Porphyrin-containing compound metabolism. Proteins placed by automatic annotation (unreviewed entries).

Sub-pathway: 5-aminolevulinate from glycine
Step 1 of 1: 5-aminolevulinate synthase (EC 2.3.1.37). Genes: RAG0_13742 (A0A1E1LE25)
  succinyl-CoA + glycine + H(+) = 5-aminolevulinate + CO2 + CoA [RHEA:12921]

Sub-pathway: coproporphyrinogen-III from 5-aminolevulinate
Step 1 of 4: porphobilinogen synthase (EC 4.2.1.24). Genes: RAG0_01434 (A0A1E1JWX2)
  2 5-aminolevulinate = porphobilinogen + 2 H2O + H(+) [RHEA:24064]
Step 2 of 4: hydroxymethylbilane synthase (EC 2.5.1.61). Genes: RAG0_05237 (A0A1E1KC87)
  4 porphobilinogen + H2O = hydroxymethylbilane + 4 NH4(+) [RHEA:13185]
Step 4 of 4: uroporphyrinogen decarboxylase (EC 4.1.1.37). Genes: RAG0_04581 (A0A1E1K997)
  uroporphyrinogen III + 4 H(+) = coproporphyrinogen III + 4 CO2 [RHEA:19865]
  uroporphyrinogen I + 4 H(+) = coproporphyrinogen I + 4 CO2 [RHEA:31239]

Sub-pathway: protoporphyrin-IX from protoporphyrinogen-IX
Step 1 of 1: protoporphyrinogen oxidase (EC 1.3.3.4). Genes: RAG0_15870 (A0A1E1LMU8)
  protoporphyrinogen IX + 3 O2 = protoporphyrin IX + 3 H2O2 [RHEA:25576]

Not placed at a step:
Other members. Genes: RAG0_00346 (A0A1E1JSC7), RAG0_08976 (A0A1E1KT75)
